MapMan bin: Cellular respiration > oxidative phosphorylation > alternative NAD(P)H dehydrogenase activities > type-II NAD(P)H dehydrogenase activities
Species: Lolium perenne
Database: MapMan bin assignment (PLAZA 5.0)
Identifier: 2.4.2.1
Parent bin: Cellular respiration > oxidative phosphorylation > alternative NAD(P)H dehydrogenase activities
Child terms with annotated genes: Cellular respiration > oxidative phosphorylation > alternative NAD(P)H dehydrogenase activities > type-II NAD(P)H dehydrogenase activities > NAD(P)H dehydrogenase (NDA) (3); Cellular respiration > oxidative phosphorylation > alternative NAD(P)H dehydrogenase activities > type-II NAD(P)H dehydrogenase activities > NAD(P)H dehydrogenase (NDB) (3); Cellular respiration > oxidative phosphorylation > alternative NAD(P)H dehydrogenase activities > type-II NAD(P)H dehydrogenase activities > NAD(P)H dehydrogenase (NDC) (1)

Cellular respiration > oxidative phosphorylation > alternative NAD(P)H dehydrogenase activities > type-II NAD(P)H dehydrogenase activities > NAD(P)H dehydrogenase (NDA) (3):
V3.Lp_chr3_0G18110, V3.Lp_chr2_0G6744, V3.Lp_chr3_0G18108

Cellular respiration > oxidative phosphorylation > alternative NAD(P)H dehydrogenase activities > type-II NAD(P)H dehydrogenase activities > NAD(P)H dehydrogenase (NDB) (3):
- V3.Lp_chr3_0G19250
- V3.Lp_chr7_0.1G11046
- V3.Lp_chr7_0.1G7408

Cellular respiration > oxidative phosphorylation > alternative NAD(P)H dehydrogenase activities > type-II NAD(P)H dehydrogenase activities > NAD(P)H dehydrogenase (NDC) (1):
V3.Lp_chr7_0.1G1986
